Organism: Spirochaeta isovalerica. Proteins placed by automatic annotation (unreviewed entries).

Sub-pathway: iminoaspartate from L-aspartate (oxidase route)
Step 1 of 1: L-aspartate oxidase (EC 1.4.3.16). Genes: HNR50_000656 (A0A841R5C8)
  L-aspartate + O2 = iminosuccinate + H2O2 [RHEA:25876]

Sub-pathway: nicotinate D-ribonucleotide from nicotinate
Step 1 of 1: nicotinate phosphoribosyltransferase (EC 6.3.4.21). Genes: pncB (HNR50_003783, A0A841RDH6)
  5-phospho-alpha-D-ribose 1-diphosphate + nicotinate + ATP + H2O = nicotinate beta-D-ribonucleotide + ADP + phosphate + diphosphate [RHEA:36163]

Sub-pathway: quinolinate from iminoaspartate
Step 1 of 1: quinolinate synthase (EC 2.5.1.72). Genes: nadA (HNR50_003140, A0A841REN2)
  iminosuccinate + dihydroxyacetone phosphate = quinolinate + phosphate + 2 H2O + H(+) [RHEA:25888]

Sub-pathway: nicotinate D-ribonucleotide from quinolinate
Step 1 of 1: nicotinate-nucleotide diphosphorylase (carboxylating) (EC 2.4.2.19). Genes: HNR50_000657 (A0A841R1Y2)
  nicotinate beta-D-ribonucleotide + CO2 + diphosphate = quinolinate + 5-phospho-alpha-D-ribose 1-diphosphate + 2 H(+) [RHEA:12733]

Sub-pathway: deamido-NAD(+) from nicotinate D-ribonucleotide
Step 1 of 1: nicotinate-nucleotide adenylyltransferase (EC 2.7.7.18). Genes: nadD (HNR50_000663, A0A841R7L4)
  nicotinate beta-D-ribonucleotide + ATP + H(+) = deamido-NAD(+) + diphosphate [RHEA:22860]

Sub-pathway: NAD(+) from deamido-NAD(+) (L-Gln route)
Step 1 of 1: NAD(+) synthase (glutamine-hydrolyzing) (EC 6.3.5.1). Genes: nadE (HNR50_004056, A0A841REE3)
  deamido-NAD(+) + L-glutamine + ATP + H2O = L-glutamate + AMP + diphosphate + NAD(+) + H(+) [RHEA:24384]

Sub-pathway: NAD(+) from deamido-NAD(+) (ammonia route)
Step 1 of 1: NAD(+) synthase (EC 6.3.1.5). Genes: nadE (HNR50_000897, A0A841R2L0)
  deamido-NAD(+) + NH4(+) + ATP = AMP + diphosphate + NAD(+) + H(+) [RHEA:21188]

Pathway: NAD(+) biosynthesis (cofactor biosynthesis) in Spirochaeta isovalerica.
